Siroheme biosynthesis in Rhodoferax fermentans

Class: Porphyrin-containing compound metabolism. Proteins placed by automatic annotation (unreviewed entries).

Other members. Genes: RF819_11995 (A0A1T1ATQ0)
